Organism: Glycine max
Source: MapMan bin assignment (PLAZA 5.0)

Genes assigned to this bin (11):
- LOC100777418 (beta-fructofuranosidase, insoluble isoenzyme 1)
- LOC100776791 (beta-fructofuranosidase, cell wall isozyme)
- LOC100799008 (beta-fructofuranosidase, insoluble isoenzyme 1)
- LOC100806220 (fructan 6-exohydrolase)
- LOC100790364 (beta-fructofuranosidase, insoluble isoenzyme 1)
- LOC100783003 (beta-fructofuranosidase, cell wall isozyme)
- CWINV (beta-fructofuranosidase)
- LOC100777339 (beta-fructofuranosidase, cell wall isozyme)
- LOC100777487 (beta-fructofuranosidase, insoluble isoenzyme CWINV6)
- LOC100810938 (beta-fructofuranosidase, insoluble isoenzyme 1)
- LOC100806753 (fructan 6-exohydrolase)

MapMan bin: Carbohydrate metabolism > sucrose metabolism > degradation > invertase activities > acid beta-fructofuranosidase (CWIN)
Identifier: 3.1.4.1.1
Parent bin: Carbohydrate metabolism > sucrose metabolism > degradation > invertase activities
